Organism: Fragaria vesca
Source: MapMan bin assignment (PLAZA 5.0)

Genes assigned to this bin (2):
- FvH4_4g32620
- FvH4_7g08830

MapMan bin: Protein homeostasis > protein quality control > Hsp60 chaperone system > Hsp60-co-chaperone (Hsp10)
Identifier: 19.1.7.3
Parent bin: Protein homeostasis > protein quality control > Hsp60 chaperone system
